Pantothenate and CoA Biosynthesis (SMP0323490)

Organism: Fusobacterium periodonticum 1_1_41FAA
Category: Metabolite Pathway / Metabolic
Propagated by homology from SMP0000848

Reactions among these elements
1. Adenosine triphosphate + Hydrogen Ion + Dephospho-CoA => Adenine + 2'-(5-Triphosphoribosyl)-3'-dephospho-CoA; catalyst:  triphosphoribosyl-dephospho-CoA synthase, triphosphoribosyl-dephospho-CoA synthase

Compounds and other labels in the diagram
(R)-pantoate; 2'-(5-Triphosphoribosyl)-3'-dephospho-CoA; 2,3-Dihydroxyisovaleric acid; 2-dehydropantoate; 4'-phosphopantetheine; 4'-Phosphopantothenoylcysteine; 5,10-Methylene-THF; Adenine; Aspartate; Cytidine monophosphate; Cytidine triphosphate; D-4'-Phosphopantothenate; Dephospho-CoA; L-Aspartic acid; L-Cysteine; NADP; NADPH; Pantothenic acid; Tetrahydrofolic acid; α-Ketoisovaleric acid; β-Alanine

Description
The CoA biosynthesis requires compounds from two other pathways: aspartate metabolism and valine biosynthesis. It requires a Beta-Alanine and R-pantoate. The compound (R)-pantoate is generated in two reactions, as shown by the interaction of alpha-ketoisovaleric acid, 5,10 methylene-THF and water through a 3-methyl-2-oxobutanoate hydroxymethyltransferase resulting in a tetrahydrofolic acid and a 2-dehydropantoate. 2-dehydropantoate interacts with hydrogen through a NADPH driven acetohydroxy acid isomeroreductase resulting in the release of NADP and R-pantoate. On the other hand L-aspartic acid interacts with a hydrogen ion and gets decarboxylated through an Aspartate 1- decarboxylase resulting in a carbon dioxide and a Beta-alanine. Beta-alanine and R-pantoate interact with an ATP driven pantothenate synthetase resulting in pyrophosphate, AMP, hydrogen ion and pantothenic acid. Pantothenic acid is phosphorylated through a ATP-driven pantothenate kinase resulting in a ADP, a hydrogen ion and D-4'-Phosphopantothenate. The latter interacts with a CTP and a L-cysteine resulting in a fused 4'phosphopantothenoylcysteine decarboxylase and phosphopantothenoylcysteine synthetase resulting in a hydrogen ion, a pyrophosphate, a CMP and 4-phosphopantothenoylcysteine. The latter compound interacts with a hydrogen ion through a fused 4'-phosphopantothenoylcysteine decarboxylase and phosphopantothenoylcysteine synthetase resulting in the release of carbon dioxide and 4-phosphopantetheine. 4-phosphopantetheine reacts with ATP, hydrogen ion and an phosphopantetheine adenylyltransferase resulting in a release of pyrophosphate, and dephospho-CoA. Dephospho-CoA reacts with an ATP driven dephospho-CoA kinase resulting in a ADP , a hydrogen ion and a Coenzyme A. Dephospho-CoA also reacts with 2-(5''-triphosphoribosyl)-3'-dephosphocoenzyme-A synthase (citG) to form both adenine and 2'-(5-Triphosphoribosyl)-3'-dephospho-CoA. In this pathway, all enzymes are essential for the cell growth. Biosynthetic pathway for producing CoA is same for most organisms (with exception of differences in the functionality of involved enzymes). In plants, every step is catalyzed by monofunctional enzymes instead of biofunctional enzymes.